Organism: Delftia acidovorans SPH-1. Proteins placed by automatic annotation (unreviewed entries).

Member: anhydro-N-acetylmuramic acid kinase (EC 2.7.1.170). Genes: anmK (Daci_5907, A9C172)
  1,6-anhydro-N-acetyl-beta-muramate + ATP + H2O = N-acetyl-D-muramate 6-phosphate + ADP + H(+) [RHEA:24952]
Member: UDP-N-acetylmuramate L-alanyl-gamma-D-glutamyl-meso-2,6-diaminoheptanedioate ligase (EC 6.3.2.45). Genes: mpl (Daci_1491, A9BUM7)
  UDP-N-acetyl-alpha-D-muramate + L-alanyl-gamma-D-glutamyl-meso-2,6-diaminopimelate + ATP = UDP-N-acetyl-alpha-D-muramoyl-L-alanyl-gamma-D-glutamyl-meso-2,6-diaminopimelate + ADP + phosphate + H(+) [RHEA:29563]
Other members. Genes: nagZ (Daci_5256, A9BNJ0)

Pathway: peptidoglycan recycling (cell wall biogenesis) in Delftia acidovorans SPH-1.
